Organism: Flavobacterium nackdongense. Proteins placed by automatic annotation (unreviewed entries).

Sub-pathway: L-homocysteine from O-succinyl-L-homoserine
Step 1 of 1. Genes: metZ (E1750_13015, A0A4P6YFK0)
  O-succinyl-L-homoserine + hydrogen sulfide = L-homocysteine + succinate [RHEA:27826]

Sub-pathway: L-homoserine from L-aspartate
Step 1 of 3: aspartate kinase (EC 2.7.2.4). Genes: E1750_12790 (A0A4P6YGF0)
  L-aspartate + ATP = 4-phospho-L-aspartate + ADP [RHEA:23776]
Step 1 of 3: aspartate kinase (EC 2.7.2.4); homoserine dehydrogenase (EC 1.1.1.3). Genes: thrA (E1750_04845, A0A4P6Y8K6), thrA (E1750_13000, A0A4P6Y9G5)
  L-aspartate + ATP = 4-phospho-L-aspartate + ADP [RHEA:23776]
  L-homoserine + NAD(+) = L-aspartate 4-semialdehyde + NADH + H(+) [RHEA:15757]
  L-homoserine + NADP(+) = L-aspartate 4-semialdehyde + NADPH + H(+) [RHEA:15761]
Step 2 of 3: aspartate-semialdehyde dehydrogenase (EC 1.2.1.11). Genes: asd (E1750_12010, A0A4V1AGW8)
  L-aspartate 4-semialdehyde + phosphate + NADP(+) = 4-phospho-L-aspartate + NADPH + H(+) [RHEA:24284]

Sub-pathway: L-methionine from L-homocysteine (MetH route)
Step 1 of 1: methionine synthase (EC 2.1.1.13). Genes: metH (E1750_13080, A0A4P6YFW4)
  (6S)-5-methyl-5,6,7,8-tetrahydrofolate + L-homocysteine = (6S)-5,6,7,8-tetrahydrofolate + L-methionine [RHEA:11172]

Pathway: L-methionine biosynthesis via de novo pathway (amino-acid biosynthesis) in Flavobacterium nackdongense.
